Organism: Caldilinea aerophila DSM 14535 = NBRC 104270. Proteins placed by automatic annotation (unreviewed entries).

Member: glucuronate isomerase (EC 5.3.1.12). Genes: uxaC (CLDAP_29610, I0I6W3)
  aldehydo-D-galacturonate = keto-D-tagaturonate [RHEA:27702]
  D-glucuronate = D-fructuronate [RHEA:13049]

Pathway: pentose and glucuronate interconversion (carbohydrate metabolism) in Caldilinea aerophila DSM 14535 = NBRC 104270.
